One subsystem of Gut microbiome atlas model msp_1023, a genome-scale metabolic model of unclassified Candidatus Gastranaerophilales (metagenomic species pangenome msp_1023): 25 reactions.
The model file names no subsystems; reactions are grouped by the subsystem or pathway that their identifiers have in BiGG, VMH, KEGG or MetaCyc, so a group may be only a fragment of its pathway.

- Acetyl-CoA + L-Serine → CoA + O-Acetyl-L-serine in the cytosol. serine O-acetyltransferase (EC 2.3.1.30), no gene assigned.
- H2S + O-Acetyl-L-serine → Acetate + H+ + L-Cysteine in the cytosol. O3-Acetyl-L-serine acetate-lyase (adding hydrogen sulfide) (EC 2.5.1.47, 2.5.1.65, 4.2.99.8), no gene assigned.
- H2O + L-Cysteine → NH3 + Pyruvate + H2S in the cytosol. L-Cysteine L-homocysteine-lyase (deaminating) (EC 4.1.99.1, 4.4.1.1, 4.4.1.8), no gene assigned.
- H2O + L-Cystine ⇌ NH3 + Pyruvate + Thiocysteine in the cytosol. L-Cystine Lysteine-lyase (deaminating) (EC 4.4.1.1, 4.4.1.8), no gene assigned.
- 3-Sulfolactate ⇌ Pyruvate + Sulfite in the cytosol. 3-sulfolactate bisulfite-lyase (EC 4.4.1.24), no gene assigned.
- H2S + O-Acetyl-L-homoserine → Acetate + H+ + Homocysteine in the cytosol. O-Acetyl-L-homoserine acetate-lyase (adding methanethiol) (EC 2.5.1.49, 4.2.99.8, 4.2.99.10), no gene assigned.
- Adenosine + Homocysteine → H2O + S-Adenosyl-homocysteine in the cytosol. S-Adenosyl-L-homocysteine hydrolase (EC 3.3.1.1), no gene assigned.
- H2O + S-Adenosyl-homocysteine ⇌ Adenine + S-Ribosylhomocysteine in the cytosol. S-Adenosyl-L-homocysteine homocysteinylribohydrolase (EC 3.2.2.9), no gene assigned.
- Phosphate + H+ + 5-Methylthioadenosine ⇌ Adenine + methylthioribose-1-phosphate in the cytosol. 5'-Methylthioadenosine:orthophosphate (EC 2.4.2.28), no gene assigned.
- methylthioribose-1-phosphate ⇌ methylthioribulose-1-phosphate in the cytosol. 5-Methylthio-5-deoxy-D-ribose-1-phosphate ketol-isomerase (EC 5.3.1.23), no gene assigned.
- methylthioribulose-1-phosphate → H2O + 2,3-diketo5-methylthio-1-phosphopentane in the cytosol. S-Methyl-5-thio-D-ribulose-1-phosphate hydro-lyase (EC 4.2.1.109), no gene assigned.
- 5-Methyltetrahydrofolate + Homocysteine → L-Methionine + Tetrahydrofolate in the cytosol. 5-Methyltetrahydrofolate:L-homocysteine S-methyltransferase (EC 2.1.1.13, 2.1.1.14), no gene assigned.
- H2O + ATP + L-Methionine ⇌ Phosphate + PPi + S-Adenosyl-L-methionine in the cytosol. ATP:L-methione S-adenosyltransferase (EC 2.5.1.6), no gene assigned.
- S-Adenosyl-L-methionine + H+ → CO2 + S-Adenosylmethioninamine in the cytosol. S-Adenosyl-L-methionine carboxy-lyase (EC 4.1.1.50), no gene assigned.
- Putrescine + S-Adenosylmethioninamine → H+ + 5-Methylthioadenosine + Spermidine in the cytosol. S-Adenosylmethioninamine:putrescine 3-aminopropyltransferase (EC 2.5.1.16), no gene assigned.
- Spermidine + S-Adenosylmethioninamine → H+ + 5-Methylthioadenosine + Spermine in the cytosol. S-Adenosylmethioninamine:putrescine 3-aminopropyltransferase (EC 2.5.1.16, 2.5.1.22), no gene assigned.
- S-Adenosyl-L-methionine + DNA cytosine → S-Adenosyl-homocysteine + H+ + DNA 5-methylcytosine in the cytosol. S-Adenosyl-L-methionine:DNA (cytosine-5-)-methyltransferase (EC 2.1.1.37), no gene assigned.
- L-Glutamate + 4-methylthio 2-oxobutyrate ⇌ 2-Oxoglutarate + L-Methionine in the cytosol. 2-keto-4-methylthiobutyrate transamination (EC 2.6.1.5, 2.6.1.57), no gene assigned.
- 2-Oxoglutarate + L-Cysteine ⇌ L-Glutamate + Mercaptopyruvate in the cytosol. L-Cysteine:2-oxoglutarate aminotransferase (EC 2.6.1.3, 2.6.1.1), no gene assigned.
- 2-Oxoglutarate + L-Cysteate ⇌ L-Glutamate + 3-Sulfopyruvate in the cytosol. L-Cysteate:2-oxoglutarate aminotransferase (EC 2.6.1.1), no gene assigned.
- L-Glutamate + 3-Sulfinopyruvate → 2-Oxoglutarate + 3-Sulfinoalanine in the cytosol. 3-Sulfino-L-alanine:2-oxoglutarate aminotransferase (EC 2.6.1.1), no gene assigned.
- O2 + L-Cysteine → H+ + 3-Sulfinoalanine in the cytosol. L-Cysteine:oxygen oxidoreductase (EC 1.13.11.20), no gene assigned.
- L-Serine ⇌ H2O + Dehydroalanine in the cytosol. L-Serine hydro-lyase (deaminating) (EC 4.3.1.17), no gene assigned.
- Acetyl-CoA + L-Homoserine → CoA + O-Acetyl-L-homoserine in the cytosol. Acetyl-CoA:L-homoserine O-acetyltransferase (EC 2.3.1.31), no gene assigned.
- H2S2O3 + O-Acetyl-L-homoserine + trdrd → Acetate + Sulfite + Homocysteine + trdox in the cytosol. O-Acetyl-L-homoserine acetate-lyase (adding methanethiol) (EC 2.5.1.49), no gene assigned.

Subsystem: Cysteine and methionine metabolism